Polypeptide chain elongation in Antarctobacter aquimaris

Class: Protein biosynthesis. Proteins placed by automatic annotation (unreviewed entries).

Other members. Genes: efp_1 (MAA8898_02660, A0A238KII8), efp_2 (MAA8898_02722, A0A238KK73)
